PpGpp biosynthesis in Methylomusa anaerophila

Class: Purine metabolism. Proteins placed by automatic annotation (unreviewed entries).

Sub-pathway: ppGpp from GTP
Step 1 of 2: GTP diphosphokinase (EC 2.7.6.5). Genes: relA_1 (MAMMFC1_03583, A0A348AP77)
  GTP + ATP = guanosine 3'-diphosphate 5'-triphosphate + AMP [RHEA:22088]
